Chorismate biosynthesis in Arcicella aurantiaca

Class: Metabolic intermediate biosynthesis. Proteins placed by automatic annotation (unreviewed entries).

Sub-pathway: chorismate from D-erythrose 4-phosphate and phosphoenolpyruvate
Step 3 of 7: 3-dehydroquinate dehydratase (EC 4.2.1.10). Genes: aroQ (LV89_00668, A0A316EG80)
  3-dehydroquinate = 3-dehydroshikimate + H2O [RHEA:21096]
Step 5 of 7: shikimate kinase (EC 2.7.1.71). Genes: aroK (LV89_01054, A0A316ECR6)
  shikimate + ATP = 3-phosphoshikimate + ADP + H(+) [RHEA:13121]
Step 6 of 7: 3-phosphoshikimate 1-carboxyvinyltransferase (EC 2.5.1.19). Genes: aroA (LV89_04377, A0A316DIZ3)
  3-phosphoshikimate + phosphoenolpyruvate = 5-O-(1-carboxyvinyl)-3-phosphoshikimate + phosphate [RHEA:21256]
Step 7 of 7: chorismate synthase (EC 4.2.3.5). Genes: aroC (LV89_03244, A0A316DYZ7)
  5-O-(1-carboxyvinyl)-3-phosphoshikimate = chorismate + phosphate [RHEA:21020]
